# Carbohydrate metabolism > sucrose metabolism > degradation > invertase activities

Organism: Punica granatum
Source: MapMan bin assignment (PLAZA 5.0)

Carbohydrate metabolism > sucrose metabolism > degradation > invertase activities > acid beta-fructofuranosidase (CWIN) (4):
PGR004G2475, PGR119G0964, PGR119G0646, PGR119G2056

Carbohydrate metabolism > sucrose metabolism > degradation > invertase activities > acid beta-fructofuranosidase (VIN) (2):
- PGR031G2097
- PGR042G3041

Carbohydrate metabolism > sucrose metabolism > degradation > invertase activities > alkaline sucrose-specific invertase (CIN) (9):
PGR031G0212, PGR031G1587, PGR031G2105, PGR042G2302, PGR042G3843, PGR083G1430, PGR102G2716, PGR119G0390, PGR142G2079

Identifier: 3.1.4.1
Parent bin: Carbohydrate metabolism > sucrose metabolism > degradation
Child terms with annotated genes: Carbohydrate metabolism > sucrose metabolism > degradation > invertase activities > acid beta-fructofuranosidase (CWIN) (4); Carbohydrate metabolism > sucrose metabolism > degradation > invertase activities > acid beta-fructofuranosidase (VIN) (2); Carbohydrate metabolism > sucrose metabolism > degradation > invertase activities > alkaline sucrose-specific invertase (CIN) (9)
